Archaella in Aeropyrum pernix K1

Genome GCF_000011125.1 (Crenarchaeota); 5 of 14 orthologous groups present.

- ArlA, Archaellin (archaeal flagellin) ArlA/FlaB (COG1681): APE_RS06415 (WP_010866674.1, 203 aa), APE_RS06420 (WP_010866675.1, 246 aa)
- ArlJ, Archaellum membrane component ArlJ/FlaJ (COG1955): APE_RS06385 (WP_010866668.1, 551 aa), APE_RS07410 (WP_010866863.1, 284 aa), APE_RS07415 (WP_010866864.1, 332 aa)
- ArlH, Archaellum ATP-binding component ArlH/FlaH (COG2874): APE_RS06395 (WP_010866670.1, 245 aa)
- ArlG, Archaellum component ArlG, ArlG/FlaF/FlaG flagellin family (COG3354): APE_RS06405 (WP_010866672.1, 161 aa)
- ArnR, Transcriptional regulator of archaellar expression ArnR (COG4742): APE_RS03175 (WP_158298233.1, 80 aa)
Not found in this genome: ArlD (COG3351), ArlC (COG3352), ArlF (COG3353), AbfR1 (COG3355), ArlK (COG6082), ArlX (COG6090), CheF (COG2469), EarA (COG3373), TbsP (COG6084)
